Purine nucleoside salvage in Paracoccus methylarcula

Class: Purine metabolism. Proteins placed by automatic annotation (unreviewed entries).

Other members. Genes: A7A09_005690 (A0A422QYT7)
